A KEGG organism pathway
Organism: Megalobrama amblycephala (Wuchang bream) (Eukaryotes > Animals > Fishes > Cypriniformes)
Genes are placed on KEGG's reference pathway by orthology. The organism may not use every step.

Genes:
* col1a1a (125272910): collagen, type I, alpha 1a isoform X1 [K06236]
* col1a1b (125255084): LOW QUALITY PROTEIN: collagen, type I, alpha 1b [K06236]
* col1a2 (125274981): collagen alpha-2(I) chain [K06236]
* col27a1a (125252444): collagen alpha-1(XXVII) chain A [K19721]
* col11a1a (125257911): collagen, type XI, alpha 1a isoform X1 [K19721]
* col5a2a (125270630): collagen, type V, alpha 2a [K19721]
* col5a3b (125271589): collagen, type V, alpha 3b [K19721]
* col5a1 (125252689): collagen alpha-1(V) chain isoform X1 [K19721]
* si:ch211-196i2.1 (125253020): collagen alpha-1(I) chain isoform X1 [K19721]
* 125259634: collagen alpha-1(XXIV) chain-like [K19721]
* si:dkey-61l1.4 (125266722): collagen alpha-1(I) chain isoform X1 [K19721]
* col5a3a (125267103): collagen, type V, alpha 3a [K19721]
* col5a2b (125274356): LOW QUALITY PROTEIN: collagen alpha-2(V) chain [K19721]
* col27a1b (125267562): collagen alpha-1(XXVII) chain B isoform X1 [K19721]
* col11a2 (125275698): LOW QUALITY PROTEIN: collagen alpha-2(XI) chain [K19721]
* col11a1b (125251522): collagen, type XI, alpha 1b [K19721]
* col9a2 (125274952): collagen alpha-2(IX) chain isoform X1 [K08131]
* col9a1a (125256178): LOW QUALITY PROTEIN: collagen, type IX, alpha 1a [K08131]
* col9a1c (125275747): collagen alpha-3(IX) chain isoform X1 [K08131]
* col9a3 (125260369): LOW QUALITY PROTEIN: collagen alpha-3(IX) chain [K08131]
* col9a1b (125277341): collagen, type IX, alpha 1b isoform X1 [K08131]
* dcn (125244685): decorin [K04660]
* vcana (125267464): versican a [K06793]
* elna (125248101): elastin a isoform X1 [K14211]
* 125277595: collagen alpha-4(VI) chain-like [K06238]
* col6a4a (125243128): collagen alpha-6(VI) chain isoform X1 [K06238]
* col6a1 (125256235): collagen alpha-1(VI) chain [K06238]
* col6a2 (125256380): collagen alpha-2(VI) chain [K06238]
* 125276405: collagen alpha-6(VI) chain-like isoform X1 [K06238]
* 125276406: collagen alpha-6(VI) chain-like isoform X1 [K06238]
* 125276407: collagen alpha-6(VI) chain-like [K06238]
* col6a3 (125269620): uncharacterized protein col6a3 [K06238]
* thbs1b (125277812): thrombospondin-1 isoform X1 [K16857]
* thbs1a (125269215): thrombospondin-1 [K16857]
* thbs3a (125243101): thrombospondin-3a [K04659]
* thbs4b (125253429): thrombospondin-4-B [K04659]
* thbs3b (125274701): thrombospondin-3b [K04659]
* thbs2b (125255273): thrombospondin-2 [K04659]
* thbs4a (125267526): thrombospondin-4a [K04659]
* 125256702: cartilage oligomeric matrix protein isoform X1 [K04659]
* thbs2a (125277161): thrombospondin-2 [K04659]
* fbn1 (125253812): fibrillin-1 [K06825]
* fbn3 (125263273): fibrillin-2b [K23342]
* 125255244: fibrillin-2 isoform X1 [K23342]
* col4a2 (125269981): collagen alpha-2(IV) chain [K06237]
* col4a1 (125269982): collagen alpha-1(IV) chain [K06237]
* col4a5 (125265408): collagen alpha-5(IV) chain isoform X1 [K06237]
* col4a6 (125265409): collagen alpha-6(IV) chain [K06237]
* col4a3 (125248526): collagen alpha-5(IV) chain [K06237]
* col4a4 (125248527): LOW QUALITY PROTEIN: collagen alpha-4(IV) chain [K06237]
* fbln1 (125246851): fibulin-1 isoform X1 [K17307]
* fbln2 (125256430): fibulin-2 isoform X1 [K17307]
* hspg2 (125259607): basement membrane-specific heparan sulfate proteoglycan core protein isoform X1 [K06255]
* nid2b (125279018): nidogen-2 [K06826]
* nid2a (125268460): nidogen-2 [K06826]
* 125256579: nidogen-1-like [K06826]
* nid1a (125276475): nidogen-1 [K06826]
* fn1a (125270110): fibronectin 1a [K05717]
* 125242827: syndecan-2-A-like [K16336]
* sdc2 (125275124): syndecan-2 [K16336]
* sdc3 (125275059): syndecan-3 [K16337]
* sdc4 (125273605): syndecan-4 [K16338]
* agrn (125260401): agrin isoform X1 [K06254]
* bgna (125280710): biglycan a [K08118]
* bgnb (125260808): biglycan b [K08118]
* dsc2l (125279145): desmocollin 2 like [K07601]
* dsg2.1 (125279143): desmoglein-2.1 [K07597]
* dsg2l (125250471): desmoglein-2 [K07597]
* pkp2 (125244535): plakophilin-2 [K12642]
* jupb (125275766): junction plakoglobin [K10056]
* jupa (125256488): junction plakoglobin a [K10056]
* wu:fi04e12 (125278578): desmoplakin isoform X1 [K10381]
* dspa (125250289): LOW QUALITY PROTEIN: desmoplakin [K10381]
* vim (125258108): vimentin [K07606]
* vimr1 (125253281): vimentin isoform X1 [K07606]
* viml (125251401): vimentin like [K07606]
* desma (125270122): desmin a [K07610]
* ngs (125245485): notochord granular surface isoform X1 [K07610]
* desmb (125274295): desmin b [K07610]
* lama1 (125252291): LOW QUALITY PROTEIN: laminin subunit alpha-1 [K05637]
* lama2 (125278840): laminin subunit alpha-2 isoform X1 [K05637]
* itga1 (125257300): integrin alpha-1 [K06480]
* itga2.2 (125257332): integrin alpha-2 isoform X1 [K06481]
* 125257316: integrin alpha-2 [K06481]
* itga2b (125280163): integrin alpha-IIb [K06476]
* itga3a (125271161): LOW QUALITY PROTEIN: integrin alpha-3 [K06482]
* itga3b (125255974): integrin alpha-3b [K06482]
* itga4 (125270654): integrin alpha-4 [K06483]
* itga5 (125259847): integrin alpha-5 [K06484]
* itga6l (125259237): integrin alpha-6 isoform X1 [K06485]
* itga6b (125272355): integrin alpha-6b isoform X1 [K06485]
* itga6a (125269793): integrin alpha-6 isoform X1 [K06485]
* itga7 (125256460): integrin alpha-7 isoform X1 [K06583]
* itga8 (125243246): integrin alpha-8 [K06584]
* itga9 (125276447): integrin alpha-9 isoform X1 [K06585]
* itga10 (125243936): LOW QUALITY PROTEIN: integrin alpha-10 [K06586]
* itga11a (125264773): integrin alpha-11a isoform X1 [K06587]
* itga11b (125247943): integrin alpha-11 [K06587]
* itgav (125270057): integrin alpha-V [K06487]
* 125250673: integrin beta-1-like isoform X1 [K05719]
* 125250676: integrin beta-1-like isoform X1 [K05719]
* itgb1a (125257561): integrin beta-1a isoform X1 [K05719]
* itgb3a (125278834): integrin beta-3a [K06493]
* itgb3b (125255457): integrin beta-3b [K06493]
* itgb4 (125279498): integrin beta-4 isoform X1 [K06525]
* itgb5 (125270475): integrin beta-5 isoform X1 [K06588]
* itgb6 (125256294): integrin beta-6 [K06589]
* itgb7 (125273721): integrin beta-7 isoform X1 [K06590]
* itgb8 (125276098): integrin beta-8 isoform X1 [K06591]
* tln2a (125264694): talin-2a isoform X1 [K06271]
* tln2b (125246700): talin-2 isoform X1 [K06271]
* tln1 (125255858): talin-1 [K06271]
* vclb (125255111): vinculin b isoform X1 [K05700]
* vcla (125276907): vinculin a isoform X1 [K05700]
* actn3b (125265362): alpha-actinin-3b [K21073]
* actn3a (125253422): alpha-actinin-3a [K21073]
* 125255566: alpha-actinin-2-like isoform X1 [K21073]
* actn2b (125268549): alpha-actinin-2b isoform X1 [K21073]
* actb1 (125272709): actin, cytoplasmic 1 [K05692]
* actb2 (125269543): actin, cytoplasmic 2 [K05692]
* dag1 (125253201): dystroglycan [K06265]
* sgca (125255899): LOW QUALITY PROTEIN: alpha-sarcoglycan [K12565]
* 125255916: alpha-sarcoglycan-like [K12565]
* sgce (125274985): epsilon-sarcoglycan isoform X1 [K27061]
* sgcb (125278015): beta-sarcoglycan [K12566]
* sgcd (125252270): delta-sarcoglycan isoform X1 [K12563]
* sgcg (125249755): LOW QUALITY PROTEIN: gamma-sarcoglycan [K12564]
* 125272534: zeta-sarcoglycan isoform X1 [K27062]
* sspn (125254039): sarcospan [K22194]
* dmd (125272784): dystrophin isoform X1 [K10366]
* snta1 (125273369): alpha-1-syntrophin [K24063]
* sntb1 (125243418): beta-1-syntrophin [K24064]
* sntb2 (125247342): beta-2-syntrophin [K24064]
* dtna (125257620): dystrobrevin alpha isoform X1 [K26998]
* flncb (125244336): filamin-C isoform X1 [K27393]
* flnca (125247095): filamin-C isoform X1 [K27393]
* atp1a3b (125242886): sodium/potassium-transporting ATPase subunit alpha-3b [K01539; EC 7.2.2.13]
* atp1a1b (125270184): sodium/potassium-transporting ATPase subunit alpha-1b [K01539; EC 7.2.2.13]
* 125272943: sodium/potassium-transporting ATPase subunit alpha-1-like [K01539; EC 7.2.2.13]
* atp1a1a.2 (125272945): sodium/potassium-transporting ATPase subunit alpha-1a.2 [K01539; EC 7.2.2.13]
* 125272946: sodium/potassium-transporting ATPase subunit alpha-1-like [K01539; EC 7.2.2.13]
* 125272947: sodium/potassium-transporting ATPase subunit alpha-1 [K01539; EC 7.2.2.13]
* atp1a3a (125275671): sodium/potassium-transporting ATPase subunit alpha-3a isoform X1 [K01539; EC 7.2.2.13]
* atp1a2a (125250487): sodium/potassium-transporting ATPase subunit alpha-2 isoform X1 [K01539; EC 7.2.2.13]
* 125269314: sodium/potassium-transporting ATPase subunit alpha-1-like [K01539; EC 7.2.2.13]
* atp1b4 (125259473): protein ATP1B4 isoform X1 [K01540]
* atp1b1b (125272780): sodium/potassium-transporting ATPase subunit beta-1b [K01540]
* atp1b1a (125273934): sodium/potassium-transporting ATPase subunit beta-1a [K01540]
* atp1b2b (125266966): sodium/potassium-transporting ATPase subunit beta-2b isoform X1 [K01540]
* atp1b3b (125248520): sodium/potassium-transporting ATPase subunit beta-3b [K01540]
* atp1b3a (125251292): sodium/potassium-transporting ATPase subunit beta-3a isoform X1 [K01540]
* atp1b2a (125260241): sodium/potassium-transporting ATPase subunit beta-2a [K01540]
* 125255079: ankyrin-3-like isoform X1 [K09259]
* ank3a (125268844): ankyrin-3 isoform X1 [K09259]
* sptan1 (125252171): spectrin alpha chain, non-erythrocytic 1 isoform X1 [K06114]
* 125254115: spectrin beta chain, non-erythrocytic 4-like isoform X1 [K06115]
* sptbn4a (125266553): spectrin beta chain, non-erythrocytic 4 [K06115]
* sptbn1 (125256475): spectrin beta chain, non-erythrocytic 1 isoform X1 [K06115]
* sptbn5 (125269168): spectrin beta chain, non-erythrocytic 5 [K06115]
* sptbn2 (125266359): spectrin family protein isoform X1 [K23932]
* csrp2 (125244664): cysteine and glycine-rich protein 2 [K09377]
* csrp3 (125265296): cysteine and glycine-rich protein 3 isoform X1 [K09377]
* csrp1b (125273334): cysteine and glycine-rich protein 1b [K09377]
* csrp1a (125260180): cysteine and glycine-rich protein 1a [K09377]
* 125263123: myosin heavy chain, fast skeletal muscle-like isoform X1 [K24220]
* 125263125: myosin heavy chain, fast skeletal muscle-like isoform X1 [K24220]
* 125263126: myosin heavy chain, fast skeletal muscle-like [K24220]
* 125263127: myosin heavy chain, fast skeletal muscle-like [K24220]
* 125263128: myosin heavy chain, fast skeletal muscle [K24220]
* 125263129: myosin heavy chain, fast skeletal muscle-like [K24220]
* 125263130: myosin heavy chain, fast skeletal muscle-like isoform X1 [K24220]
* 125273745: myosin heavy chain, fast skeletal muscle-like isoform X1 [K24220]
* 125273746: myosin heavy chain, fast skeletal muscle-like [K24220]
* 125266827: myosin heavy chain, fast skeletal muscle-like isoform X1 [K24220]
* 125266828: myosin heavy chain, fast skeletal muscle-like isoform X1 [K24220]
* 125266829: myosin heavy chain, fast skeletal muscle-like [K24220]
* 125267078: myosin heavy chain, fast skeletal muscle-like [K24220]
* 125267079: myosin heavy chain, fast skeletal muscle-like [K24220]
* 125267080: myosin heavy chain, fast skeletal muscle-like [K24220]
* 125267081: myosin heavy chain, fast skeletal muscle-like [K24220]
* 125267082: myosin heavy chain, fast skeletal muscle-like [K24220]
* 125267083: myosin heavy chain, fast skeletal muscle-like [K24220]
* 125267084: myosin heavy chain, fast skeletal muscle-like isoform X1 [K24220]
* 125267085: myosin heavy chain, fast skeletal muscle-like [K24220]
* 125267087: myosin heavy chain, fast skeletal muscle-like [K24220]
* myh7ba (125256731): myosin, heavy chain 7B, cardiac muscle, beta a isoform X1 [K24220]
* myh7bb (125260403): LOW QUALITY PROTEIN: myosin-7 [K24220]
* 125258282: myosin-7-like isoform X1 [K17751]
* 125258283: myosin-7-like [K17751]
* 125258286: myosin-7-like [K17751]
* 125258287: myosin-7-like [K17751]
* 125258289: myosin-7-like [K17751]
* 125258290: myosin-7-like [K17751]
* myh6 (125278595): myosin-6 [K17751]
* 125250268: myosin-7-like [K17751]
* 125250269: myosin-7 [K17751]
* myh9b (125270474): LOW QUALITY PROTEIN: myosin-9 [K10352]
* myh10 (125274178): myosin-10 isoform X1 [K10352]
* myh9a (125274181): myosin-9a [K10352]
* myh11a (125274211): myosin-11a isoform X1 [K10352]
* myl1 (125270577): myosin light chain 1, skeletal muscle isoform [K05738]
* 125244942: myosin light chain 4-like [K12750]
* myl4 (125272620): myosin light chain 4 [K12750]
* zgc:163073 (125255421): myosin light chain 4 [K12750]
* cmlc1 (125267619): cardiac myosin light chain-1 [K12750]
* 125267651: myosin light chain 4-like [K12750]
* myl2b (125279421): myosin, light chain 2b, regulatory, cardiac, slow [K10351]
* myl2a (125266219): myosin regulatory light chain 2a [K10351]
* myl7 (125280096): myosin regulatory light chain 2, atrial isoform [K12754]
* myl9b (125274076): myosin regulatory light polypeptide 9b [K12755]
* myl9a (125259918): myosin regulatory light polypeptide 9 [K12755]
* 125262149: myosin regulatory light chain 2, skeletal muscle [K12758]
* mylpfa (125277699): myosin regulatory light chain 2, skeletal muscle [K12758]
* mylpfb (125265724): myosin regulatory light chain 2, skeletal muscle [K12758]
* mybpc1 (125245515): myosin-binding protein C, slow-type isoform X1 [K12557]
* mybpc2a (125276468): myosin binding protein Ca isoform X1 [K12558]
* mybpc2b (125257443): myosin binding protein Cb isoform X1 [K12558]
* mybpc3 (125264744): myosin-binding protein C, cardiac-type isoform X1 [K12568]
* mybphb (125273337): myosin binding protein Hb isoform X1 [K24494]
* mybpha (125259885): LOW QUALITY PROTEIN: myosin binding protein Ha [K24494]
* actc1a (125277823): actin, alpha cardiac muscle 1a [K12314]
* acta1a (125271770): actin alpha 1, skeletal muscle a [K12314]
* actc2 (125279027): actin, alpha, cardiac muscle 2 [K12314]
* acte1 (125247186): beta-actin-like protein 2 [K12314]
* actc1b (125269229): actin, alpha cardiac muscle 1b [K12314]
* acta1b (125276877): LOW QUALITY PROTEIN: actin alpha 1, skeletal muscle b [K12314]
* 125260182: troponin C, slow skeletal and cardiac muscles-like [K05865]
* tnnc1b (125260244): troponin C type 1b (slow) [K05865]
* tnnc1a (125260772): troponin C type 1a (slow) [K05865]
* tnni1d (125246233): troponin I, skeletal, slow d [K10371]
* tnni4a (125246429): troponin I4a [K10371]
* tnni1b (125273333): troponin I type 1b (skeletal, slow) isoform X1 [K10371]
* 125247217: troponin I, slow skeletal muscle-like [K10371]
* 125247219: troponin I, slow skeletal muscle-like [K10371]
* tnni4b.2 (125247220): troponin I4b, tandem duplicate 2 isoform X1 [K10371]
* tnni4b.1 (125247221): troponin I, slow skeletal muscle [K10371]
* tnni1c (125253890): troponin I, skeletal, slow c [K10371]
* tnni1a (125260600): troponin I, slow skeletal muscle [K10371]
* tnnt1 (125277089): troponin T, slow skeletal muscle isoform X1 [K10372]
* tnnc2.1 (125260144): troponin C, skeletal muscle isoform X1 [K12042]
* tnnc2.2 (125260145): troponin C, skeletal muscle [K12042]
* 125264997: troponin I, fast skeletal muscle-like [K12043]
* 125264998: troponin I, fast skeletal muscle-like [K12043]
* 125246990: troponin I, fast skeletal muscle-like isoform X1 [K12043]
* tnni2a.2 (125246991): troponin I type 2a (skeletal, fast), tandem duplicate 2 [K12043]
* tnni2a.4 (125246992): troponin I type 2a (skeletal, fast), tandem duplicate 4 [K12043]
* 125246993: troponin I, fast skeletal muscle-like [K12043]
* tnnt3b (125264994): troponin T type 3b (skeletal, fast) isoform X1 [K12046]
* tnnt3a (125246999): troponin T type 3a (skeletal, fast) [K12046]
* tnnt2c (125244846): troponin T2c, cardiac [K12045]
* tnnt2e (125246231): troponin T2e, cardiac isoform X1 [K12045]
* tnnt2d (125246775): troponin T2d, cardiac [K12045]
* tnnt2b (125273332): troponin T, cardiac muscle isoforms isoform X1 [K12045]
* tnnt2a (125260653): troponin T type 2a (cardiac) [K12045]
* tpma (125264697): tropomyosin alpha-1 chain [K10373]
* tpm1 (125248028): tropomyosin alpha-1 chain isoform X1 [K10373]
* tpm3 (125275476): tropomyosin alpha-3 chain isoform X1 [K10373]
* tpm2 (125256035): tropomyosin beta chain isoform X1 [K10374]
* tpm4b (125250167): tropomyosin 4b isoform X1 [K10375]
* tpm4a (125251081): tropomyosin 4a isoform X1 [K10375]
* ttn.2 (125270622): titin isoform X1 [K12567; EC 2.7.11.1]
* 125270626: LOW QUALITY PROTEIN: titin-like [K12567; EC 2.7.11.1]
* myot (125259416): myotilin [K19875]
* zmp:0000000930 (125243801): telethonin [K19879]
* 125280482: telethonin [K19879]
* 125265676: LOW QUALITY PROTEIN: synaptopodin-2 [K24066]
* neb (125270470): LOW QUALITY PROTEIN: nebulin [K18267]
* 125252228: nebulin-like isoform X1 [K25865]
* nebl (125251834): nebulette [K25865]
* myoz1a (125276824): myozenin-1a [K26050]
* myoz2b (125272430): myozenin-2b isoform X1 [K26050]
* 125252706: myozenin-2 [K26050]
* myoz1b (125255376): myozenin-1b [K26050]
* myoz2a (125265678): myozenin-2a isoform X1 [K26050]
* myoz3a (125266870): myozenin-2 [K26050]
* pdlim4 (125252146): PDZ and LIM domain protein 4 [K23353]
* 125262703: PDZ and LIM domain protein 2-like [K23353]
* pdlim3b (125259300): PDZ and LIM domain protein 3b isoform X1 [K23353]
* pdlim2 (125279491): PDZ and LIM domain protein 2 [K23353]
* pdlim3a (125272560): PDZ and LIM domain protein 3a [K23353]
* pdlim1 (125276934): PDZ and LIM domain protein 1 [K23353]
* capza1b (125279761): F-actin-capping protein subunit alpha-1b [K10364]
* capza1a (125273529): F-actin-capping protein subunit alpha-1a [K10364]
* capzb (125263033): F-actin-capping protein subunit beta isoform X1 [K10365]
* xirp2b (125270745): xin actin-binding repeat-containing protein 2 [K27381]
* xirp1 (125251734): xin actin-binding repeat-containing protein 1 isoform X1 [K27381]
* xirp2a (125274387): xin actin-binding repeat-containing protein 2 isoform X1 [K27381]
* 125255462: nebulin-related-anchoring protein isoform X1 [K24421]
* 125276485: myopalladin-like isoform X1 [K22028]
* ldb3a (125277601): LIM domain-binding protein 3a [K19867]
* pdlim5b (125262546): PDZ and LIM domain protein 5b isoform X1 [K19867]
* pdlim7 (125258974): PDZ and LIM domain protein 7 isoform X1 [K19867]
* pdlim5a (125267241): PDZ and LIM domain protein 5a [K19867]
* ldb3b (125255762): LOW QUALITY PROTEIN: LIM domain-binding protein 3b [K19867]
* tmod4 (125243212): tropomodulin-4 [K10370]
* tmod1 (125272474): tropomodulin-1 isoform X1 [K10370]
* tmod2 (125253719): tropomodulin-2 [K10370]
* zyx (125243053): zyxin [K06273]
* fhl1a (125259009): four and a half LIM domains protein 1a isoform X1 [K14365]
* fhl1b (125260734): four and a half LIM domains protein 1b [K14365]
* fhl2a (125270001): four and a half LIM domains protein 2a [K14380]
* fhl2b (125274279): four and a half LIM domains protein 2b [K14380]
* fhl3a (125243442): four and a half LIM domains protein 3 [K24414]
* 125245537: leiomodin-2-like isoform X1 [K22030]
* lmod1b (125256297): leiomodin-1 [K22030]
* lmod3 (125260098): LOW QUALITY PROTEIN: leiomodin-3 [K22030]
* lmod2a (125247393): leiomodin-2a isoform X1 [K22030]
* lmod1a (125279737): leiomodin-1 [K22030]
* ankrd1b (125255394): ankyrin repeat domain-containing protein 1b [K21433]
* ankrd1a (125268741): ankyrin repeat domain-containing protein 1 [K21433]
* ankrd2 (125277237): ankyrin repeat domain-containing protein 2 [K21434]
* fmnl1a (125272004): formin-like protein 1 isoform X1 [K23957]
* fmnl3 (125259591): formin-like protein 3 isoform X1 [K23957]
* fmnl2b (125274306): formin-like protein 2 [K23957]
* fmnl1b (125257551): formin-like protein 1 isoform X1 [K23957]
* fmnl2a (125269881): formin-like protein 2 isoform X1 [K23957]
* inf2 (125269255): inverted formin-2 isoform X1 [K23958]
* daam1b (125277987): LOW QUALITY PROTEIN: disheveled-associated activator of morphogenesis 1b [K04512]
* daam1a (125268454): LOW QUALITY PROTEIN: disheveled-associated activator of morphogenesis 1 [K04512]
* daam2 (125269154): disheveled-associated activator of morphogenesis 2 isoform X1 [K04512]
* diaph1 (125275556): protein diaphanous homolog 1 isoform X1 [K05740]
* diaph2 (125259146): protein diaphanous homolog 2 isoform X1 [K05741]
* diaph3 (125256191): protein diaphanous homolog 3 isoform X1 [K05745]
* fmn2b (125255098): formin-2 isoform X1 [K02184]
* fmn2a (125268548): LOW QUALITY PROTEIN: formin-2 [K02184]
* myom3 (125243850): myomesin-3 [K24495]
* myom1b (125265209): LOW QUALITY PROTEIN: M-protein, striated muscle [K24495]
* myom1a (125250560): myomesin 1a (skelemin) isoform X1 [K24495]
* 125256518: LOW QUALITY PROTEIN: myomesin-2-like [K24495]
* myom2b (125277430): myomesin-2 isoform X1 [K24495]
* eno1b (125273767): enolase 1b, (alpha) [K01689; EC 4.2.1.11]
* eno2 (125275778): gamma-enolase isoform X1 [K01689; EC 4.2.1.11]
* eno1a (125259940): enolase 1a, (alpha) isoform X1 [K01689; EC 4.2.1.11]
* eno3 (125259941): beta-enolase isoform X1 [K01689; EC 4.2.1.11]
* ank2b (125265884): ankyrin-2b isoform X1 [K09255]
* ank2a (125272495): LOW QUALITY PROTEIN: ankyrin-2 [K09255]
* ckmb (125249647): creatine kinase, muscle b [K27382; EC 2.7.3.2]
* ckma (125266391): creatine kinase, muscle a [K27382; EC 2.7.3.2]
* trim54 (125278359): tripartite motif-containing protein 54 isoform X1 [K10653]
* trim55a (125250574): tripartite motif-containing protein 55a isoform X1 [K10654]
* trim101 (125260522): tripartite motif containing 101 [K10654]
* trim55b (125257627): tripartite motif-containing protein 55b isoform X1 [K10654]
* trim63a (125274267): E3 ubiquitin-protein ligase TRIM63a [K10655; EC 2.3.2.27]
* ampd2a (125263087): AMP deaminase 2 isoform X1 [K01490; EC 3.5.4.6]
* ampd1 (125279257): AMP deaminase 1 isoform X1 [K01490; EC 3.5.4.6]
* ampd2b (125279831): AMP deaminase 2 isoform X1 [K01490; EC 3.5.4.6]
* ampd3a (125265797): AMP deaminase 3 isoform X1 [K01490; EC 3.5.4.6]
* 125254054: AMP deaminase 3-like [K01490; EC 3.5.4.6]
* 125254055: AMP deaminase 3-like isoform X1 [K01490; EC 3.5.4.6]
* obscnb (125258623): obscurin [K17531; EC 2.7.11.1]
* obscna (125280113): LOW QUALITY PROTEIN: obscurin [K17531; EC 2.7.11.1]
* capn3a (125269025): calpain-3 isoform X1 [K08573; EC 3.4.22.54]
* plecb (125244128): plectin isoform X1 [K10388]
* pleca (125275449): plectin a isoform X1 [K10388]
* syne3 (125268497): nesprin-3 [K21761]
* syne1a (125277890): nesprin-1 isoform X1 [K19326]
* syne1b (125268660): nesprin-1 isoform X1 [K19326]
* sun2 (125273518): SUN domain-containing protein 2 isoform X1 [K19347]
* sun1b (125266809): SUN domain-containing protein 1 isoform X1 [K19347]
* sun1a (125255559): LOW QUALITY PROTEIN: SUN domain-containing protein 1 [K19347]
* 125263137: transmembrane protein 43 [K27488]
* emd (125260755): emerin (Emery-Dreifuss muscular dystrophy) isoform X1 [K12569]
* lbr (125278270): delta(14)-sterol reductase LBR [K19532; EC 1.3.1.70]
* lmna (125243925): lamin [K12641]
* lmnb2 (125263179): LOW QUALITY PROTEIN: lamin-B2 [K07611]
* lmnb1 (125255366): lamin-B1 isoform X1 [K07611]
* lmnl3 (125259881): lamin L3 isoform X1 [K07611]

Name of this pathway: Cytoskeleton in muscle cells - Megalobrama amblycephala (Wuchang bream)
KEGG pathway mamb04820
Class: Cellular Processes > Cell motility

Related pathways:
* ECM-receptor interaction; Motor proteins
